LPS core biosynthesis in Roseovarius halotolerans

Class: Bacterial outer membrane biogenesis. Proteins placed by automatic annotation (unreviewed entries).

Member: lipid IVA 3-deoxy-D-manno-octulosonic acid transferase (EC 2.4.99.12). Genes: waaA_1 (ROH8110_01856, A0A1X6YZX7), waaA_2 (ROH8110_02327, A0A1X6Z8W5)
  lipid IVA (E. coli) + CMP-3-deoxy-beta-D-manno-octulosonate = alpha-Kdo-(2->6)-lipid IVA (E. coli) + CMP + H(+) [RHEA:28066]
